Carbohydrate metabolism > sucrose metabolism > triose-phosphate translocation > triose phosphate:phosphate translocator
Arabidopsis thaliana, MapMan bin assignment (PLAZA 5.0)

Identifier: 3.1.1.1
Parent bin: Carbohydrate metabolism > sucrose metabolism > triose-phosphate translocation

Genes assigned to this bin (1):
- APE2 (Glucose-6-phosphate/phosphate translocator-like protein)
